Riboflavin biosynthesis in Mycolicibacterium cosmeticum

Class: Cofactor biosynthesis. Proteins placed by automatic annotation (unreviewed entries).

Sub-pathway: 2-hydroxy-3-oxobutyl phosphate from D-ribulose 5-phosphate
Step 1 of 1: 3,4-dihydroxy-2-butanone-4-phosphate synthase (EC 4.1.99.12); GTP cyclohydrolase II (EC 3.5.4.25). Genes: ribBA (BN977_06152, W9B9H5)
  D-ribulose 5-phosphate = (2S)-2-hydroxy-3-oxobutyl phosphate + formate + H(+) [RHEA:18457]
  GTP + 4 H2O = 2,5-diamino-6-hydroxy-4-(5-phosphoribosylamino)-pyrimidine + formate + 2 phosphate + 3 H(+) [RHEA:23704]

Sub-pathway: 5-amino-6-(D-ribitylamino)uracil from GTP
Step 2 of 4: diaminohydroxyphosphoribosylaminopyrimidine deaminase (EC 3.5.4.26); 5-amino-6-(5-phosphoribosylamino)uracil reductase (EC 1.1.1.193). Genes: BN977_06146 (W9BMF4)
  2,5-diamino-6-hydroxy-4-(5-phosphoribosylamino)-pyrimidine + H2O + H(+) = 5-amino-6-(5-phospho-D-ribosylamino)uracil + NH4(+) [RHEA:21868]
  5-amino-6-(5-phospho-D-ribitylamino)uracil + NADP(+) = 5-amino-6-(5-phospho-D-ribosylamino)uracil + NADPH + H(+) [RHEA:17845]

Sub-pathway: riboflavin from 2-hydroxy-3-oxobutyl phosphate and 5-amino-6-(D-ribitylamino)uracil
Step 1 of 2: 6,7-dimethyl-8-ribityllumazine synthase (EC 2.5.1.78). Genes: ribH (BN977_06153, W9B8N9)
  (2S)-2-hydroxy-3-oxobutyl phosphate + 5-amino-6-(D-ribitylamino)uracil = 6,7-dimethyl-8-(1-D-ribityl)lumazine + phosphate + 2 H2O + H(+) [RHEA:26152]

Not placed at a step:
Other members. Genes: BN977_03674 (W9AST3)
